Organism: Euzebya pacifica. Proteins placed by automatic annotation (unreviewed entries).

Sub-pathway: S-adenosyl-L-methionine from L-methionine
Step 1 of 1: methionine adenosyltransferase (EC 2.5.1.6). Genes: metK (DVS28_a1800, A0A346XW94)
  L-methionine + ATP + H2O = S-adenosyl-L-methionine + phosphate + diphosphate [RHEA:21080]

Pathway: S-adenosyl-L-methionine biosynthesis (amino-acid biosynthesis) in Euzebya pacifica.
